A KEGG organism pathway
Organism: Streptococcus ilei I-P16 (Prokaryotes > Bacteria > Bacilli > Streptococcus)
Derived from the reference map by orthology, which does not show that the pathway is active here.

[Reactions]
* L-Tyrosine => L-Tyrosyl-tRNA(Tyr). ATP + L-Tyrosine + tRNA(Tyr) <=> AMP + Diphosphate + L-Tyrosyl-tRNA(Tyr) (R02918, EC 6.1.1.1). Catalysed by tyrosyl-tRNA synthetase: N597_00195.
* L-Alanine => L-Alanyl-tRNA. ATP + L-Alanine + tRNA(Ala) <=> AMP + Diphosphate + L-Alanyl-tRNA (R03038, EC 6.1.1.7). Catalysed by alanyl-tRNA synthetase: alaS (N597_02710).
* L-Arginine => L-Arginyl-tRNA(Arg). ATP + L-Arginine + tRNA(Arg) <=> AMP + Diphosphate + L-Arginyl-tRNA(Arg) (R03646, EC 6.1.1.19). Catalysed by arginyl-tRNA synthetase: N597_08835.
* L-Asparagine => L-Asparaginyl-tRNA(Asn). ATP + L-Asparagine + tRNA(Asn) <=> AMP + Diphosphate + L-Asparaginyl-tRNA(Asn) (R03648, EC 6.1.1.22). Catalysed by asparaginyl-tRNA synthetase: asnC (N597_04805).
* L-Asparaginyl-tRNA(Asn) => L-Aspartyl-tRNA(Asn). L-Asparaginyl-tRNA(Asn) + L-Glutamate + Orthophosphate + ADP <=> L-Aspartyl-tRNA(Asn) + L-Glutamine + ATP + H2O (R04212, EC 6.3.5.6). Catalysed by aspartyl-tRNA(Asn)/glutamyl-tRNA(Gln) amidotransferase subunit A: gatA (N597_07190); aspartyl-tRNA(Asn)/glutamyl-tRNA(Gln) amidotransferase subunit B: N597_07185; aspartyl-tRNA(Asn)/glutamyl-tRNA(Gln) amidotransferase subunit C: N597_07195.
* L-Cysteine => L-Cysteinyl-tRNA(Cys). ATP + L-Cysteine + tRNA(Cys) <=> AMP + Diphosphate + L-Cysteinyl-tRNA(Cys) (R03650, EC 6.1.1.16). Catalysed by cysteinyl-tRNA synthetase: N597_07735.
* L-Glutamate => L-Glutamyl-tRNA(Gln). ATP + L-Glutamate + tRNA(Gln) <=> AMP + Diphosphate + L-Glutamyl-tRNA(Gln) (R03651, EC 6.1.1.24). Catalysed by nondiscriminating glutamyl-tRNA synthetase: N597_08275.
* Glutaminyl-tRNA => L-Glutamyl-tRNA(Gln). Glutaminyl-tRNA + L-Glutamate + Orthophosphate + ADP <=> L-Glutamyl-tRNA(Gln) + L-Glutamine + ATP + H2O (R03905, EC 6.3.5.7). Catalysed by aspartyl-tRNA(Asn)/glutamyl-tRNA(Gln) amidotransferase subunit A: gatA; aspartyl-tRNA(Asn)/glutamyl-tRNA(Gln) amidotransferase subunit B: N597_07185; aspartyl-tRNA(Asn)/glutamyl-tRNA(Gln) amidotransferase subunit C: N597_07195.
* Glycine => Glycyl-tRNA(Gly). ATP + Glycine + tRNA(Gly) <=> AMP + Diphosphate + Glycyl-tRNA(Gly) (R03654, EC 6.1.1.14). Catalysed by glycyl-tRNA synthetase alpha chain: glyQ (N597_01475); glycyl-tRNA synthetase beta chain: N597_01480.
* L-Histidine => L-Histidyl-tRNA(His). ATP + L-Histidine + tRNA(His) <=> AMP + Diphosphate + L-Histidyl-tRNA(His) (R03655, EC 6.1.1.21). Catalysed by histidyl-tRNA synthetase: N597_09735.
* L-Isoleucine => L-Isoleucyl-tRNA(Ile). ATP + L-Isoleucine + tRNA(Ile) <=> AMP + Diphosphate + L-Isoleucyl-tRNA(Ile) (R03656, EC 6.1.1.5). Catalysed by isoleucyl-tRNA synthetase: ileS (N597_02030).
* L-Leucine => L-Leucyl-tRNA. ATP + L-Leucine + tRNA(Leu) <=> AMP + Diphosphate + L-Leucyl-tRNA (R03657, EC 6.1.1.4). Catalysed by leucyl-tRNA synthetase: N597_00650.
* L-Lysine => L-Lysyl-tRNA. ATP + L-Lysine + tRNA(Lys) <=> AMP + Diphosphate + L-Lysyl-tRNA (R03658, EC 6.1.1.6). Catalysed by lysyl-tRNA synthetase, class II: lysS (N597_06155).
* L-Methionine => L-Methionyl-tRNA. ATP + L-Methionine + tRNA(Met) <=> AMP + Diphosphate + L-Methionyl-tRNA (R03659, EC 6.1.1.10). Catalysed by methionyl-tRNA synthetase: N597_02130.
* L-Methionyl-tRNA + 10-Formyltetrahydrofolate <=> Tetrahydrofolate + N-Formylmethionyl-tRNA (R03940, EC 2.1.2.9). Catalysed by methionyl-tRNA formyltransferase: N597_01615.
* L-Phenylalanine => L-Phenylalanyl-tRNA(Phe). ATP + L-Phenylalanine + tRNA(Phe) <=> AMP + Diphosphate + L-Phenylalanyl-tRNA(Phe) (R03660, EC 6.1.1.20). Catalysed by phenylalanyl-tRNA synthetase alpha chain: pheS (N597_05965); phenylalanyl-tRNA synthetase beta chain: N597_05955.
* L-Proline => L-Prolyl-tRNA(Pro). ATP + L-Proline + tRNA(Pro) <=> AMP + Diphosphate + L-Prolyl-tRNA(Pro) (R03661, EC 6.1.1.15). Catalysed by prolyl-tRNA synthetase: N597_00790.
* L-Serine => L-Seryl-tRNA(Ser). ATP + L-Serine + tRNA(Ser) <=> AMP + Diphosphate + L-Seryl-tRNA(Ser) (R03662, EC 6.1.1.11). Catalysed by seryl-tRNA synthetase: N597_01335.
* L-Threonine => L-Threonyl-tRNA(Thr). ATP + L-Threonine + tRNA(Thr) <=> AMP + Diphosphate + L-Threonyl-tRNA(Thr) (R03663, EC 6.1.1.3). Catalysed by threonyl-tRNA synthetase: N597_06320.
* L-Tryptophan => L-Tryptophanyl-tRNA(Trp). ATP + L-Tryptophan + tRNA(Trp) <=> AMP + Diphosphate + L-Tryptophanyl-tRNA(Trp) (R03664, EC 6.1.1.2). Catalysed by tryptophanyl-tRNA synthetase: N597_09080.
* L-Valine => L-Valyl-tRNA(Val). ATP + L-Valine + tRNA(Val) <=> AMP + Diphosphate + L-Valyl-tRNA(Val) (R03665, EC 6.1.1.9). Catalysed by valyl-tRNA synthetase: N597_01820.
* L-Aspartate => L-Aspartyl-tRNA(Asp). tRNA(Asp) + L-Aspartate + ATP <=> L-Aspartyl-tRNA(Asp) + Diphosphate + AMP (R05577, EC 6.1.1.12). Catalysed by aspartyl-tRNA synthetase: N597_08905.
* L-Glutamate => L-Glutamyl-tRNA(Glu). tRNA(Glu) + L-Glutamate + ATP <=> L-Glutamyl-tRNA(Glu) + Diphosphate + AMP (R05578, EC 6.1.1.24). Catalysed by nondiscriminating glutamyl-tRNA synthetase: N597_08275.
* L-Serine => L-Seryl-tRNA(Sec). ATP + L-Serine + tRNA(Sec) <=> AMP + Diphosphate + L-Seryl-tRNA(Sec) (R08218, EC 6.1.1.11). Catalysed by seryl-tRNA synthetase: N597_01335.

[Other genes on the map]
* N597_09230: tRNA-Ala [K14218]
* N597_01690: tRNA-Ala [K14218]
* N597_09965: tRNA-Ala [K14218]
* N597_01190: tRNA-Arg [K14219]
* N597_01230: tRNA-Arg [K14219]
* N597_01215: tRNA-Arg [K14219]
* N597_09275: tRNA-Arg [K14219]
* N597_09240: tRNA-Arg [K14219]
* N597_09260: tRNA-Arg [K14219]
* N597_09255: tRNA-Arg [K14219]
* N597_01240: tRNA-Arg [K14219]
* N597_09295: tRNA-Arg [K14219]
* N597_09290: tRNA-Arg [K14219]
* N597_01205: tRNA-Arg [K14219]
* N597_01245: tRNA-Arg [K14219]
* N597_09250: tRNA-Arg [K14219]
* N597_09285: tRNA-Arg [K14219]
* N597_01210: tRNA-Arg [K14219]
* N597_09265: tRNA-Arg [K14219]
* N597_01200: tRNA-Arg [K14219]
* N597_01250: tRNA-Arg [K14219]
* N597_09270: tRNA-Arg [K14219]
* N597_01220: tRNA-Arg [K14219]
* N597_01225: tRNA-Arg [K14219]
* N597_01195: tRNA-Arg [K14219]
* N597_01235: tRNA-Arg [K14219]
* N597_09245: tRNA-Arg [K14219]
* N597_09280: tRNA-Arg [K14219]
* N597_01745: tRNA-Arg [K14219]
* N597_01740: tRNA-Arg [K14219]
* N597_03925: tRNA-Arg [K14219]
* N597_09120: tRNA-Arg [K14219]
* N597_03680: tRNA-Arg [K14219]
* N597_01260: tRNA-Asn [K14220]
* N597_09095: tRNA-Asn [K14220]
* N597_01710: tRNA-Asp [K14221]
* N597_01160: tRNA-Asp [K14221]
* N597_08585: tRNA-Cys [K14222]
* N597_00060: tRNA-Gln [K14223]
* N597_03915: tRNA-Gln [K14223]
* N597_00020: tRNA-Glu [K14224]
* N597_09100: tRNA-Glu [K14224]
* N597_09210: tRNA-Glu [K14224]
* N597_00010: tRNA-Gly [K14225]
* N597_09330: tRNA-Gly [K14225]
* N597_01180: tRNA-Gly [K14225]
* N597_01730: tRNA-Gly [K14225]
* N597_00050: tRNA-His [K14226]
* N597_00055: tRNA-His [K14226]
* N597_09225: tRNA-Ile [K14227]
* N597_00015: tRNA-Ile [K14227]
* N597_09335: tRNA-Ile [K14227]
* N597_00065: tRNA-Leu [K14228]
* N597_00870: tRNA-Leu [K14228]
* N597_01170: tRNA-Leu [K14228]
* N597_01720: tRNA-Leu [K14228]
* N597_01185: tRNA-Leu [K14228]
* N597_01735: tRNA-Leu [K14228]
* N597_08150: tRNA-Leu [K14228]
* N597_00490: tRNA-Lys [K14229]
* N597_01165: tRNA-Lys [K14229]
* N597_01715: tRNA-Lys [K14229]
* N597_09305: tRNA-Met [K14230]
* N597_00030: tRNA-Met [K14230]
* N597_09320: tRNA-Met [K14230]
* N597_09310: tRNA-Met [K14230]
* N597_00035: tRNA-Phe [K14231]
* N597_09325: tRNA-Phe [K14231]
* N597_01750: tRNA-Pro [K14232]
* N597_09300: tRNA-Pro [K14232]
* N597_08155: tRNA-Ser [K14233]
* N597_09340: tRNA-Ser [K14233]
* N597_00025: tRNA-Ser [K14233]
* N597_09315: tRNA-Ser [K14233]
* N597_02990: tRNA-Ser [K14233]
* N597_00920: tRNA-Thr [K14234]
* N597_01175: tRNA-Thr [K14234]
* N597_01725: tRNA-Thr [K14234]
* N597_06470: tRNA-Thr [K14234]
* N597_00045: tRNA-Trp [K14235]
* N597_03910: tRNA-Tyr [K14236]
* N597_00040: tRNA-Tyr [K14236]
* N597_00005: tRNA-Val [K14237]
* N597_01705: tRNA-Val [K14237]
* N597_01155: tRNA-Val [K14237]

Name of this pathway: Aminoacyl-tRNA biosynthesis - Streptococcus ilei I-P16
KEGG pathway sip00970
Class: Genetic Information Processing > Translation
